One subsystem of EMBL GEMs Asticcacaulis biprosthecum C19, a genome-scale metabolic model of Asticcacaulis biprosthecum C19: 18 reactions and 8 genes.
The model file names no subsystems; reactions are grouped by the subsystem or pathway that their identifiers have in BiGG, VMH, KEGG or MetaCyc, so a group may be only a fragment of its pathway.

1. Ketogluconate transport via diffusion  extracellular to periplasm
   2-Dehydro-D-gluconate [extracellular space] <-> 2-Dehydro-D-gluconate [periplasm]

2. 3,4DHBZt2
   3,4-Dihydroxybenzoate [extracellular space] <-> 3,4-Dihydroxybenzoate [periplasm]

3. 4-Hydroxybenzoate transport (extracellular)
   4-Hydroxybenzoate [extracellular space] <-> 4-Hydroxybenzoate [periplasm]
   Genes: WP_006273558.1 or WP_040308540.1

4. Benzoate transport via diffusion (extracellular to periplasm)
   Benzoate [extracellular space] <-> Benzoate [periplasm]
   Genes: WP_006273558.1 or WP_040308540.1

5. Cromate transport via diffusion (extracellular to periplasm)
   Chromate [extracellular space] <-> Chromate [periplasm]
   Genes: WP_006273558.1 or WP_040308540.1

6. Fe-enterobactin transport via ton system (extracellular)
   Fe-enterobactin [extracellular space] + H+ [periplasm] -> H+ [cytosol] + Fe-enterobactin [periplasm]

7. Ferulate transport via diffusion  extracellular to periplasm
   Ferulate [extracellular space] <-> Ferulate [periplasm]

8. Guanine transport via diffusion (extracellular to periplasm)
   Guanine [extracellular space] <-> Guanine [periplasm]
   Genes: WP_006273558.1 or WP_040308540.1

9. 4-hydroxyphenylacetate transport via diffusion (extracellular to periplasm)
   4-Hydroxyphenylacetate [extracellular space] <-> 4-Hydroxyphenylacetate [periplasm]
   Genes: WP_006272553.1 or WP_006274087.1

10. KDO(2)-lipid IV A transport via vector (periplasm to extracellular)
   KDO(2)-lipid IV(A) [periplasm] -> KDO(2)-lipid IV(A) [extracellular space]

11. Nitrogen exchange, diffusion (extra-organism to periplasm)
   Nitrogen [extracellular space] <-> Nitrogen [periplasm]
   Genes: WP_006273558.1 or WP_040308540.1

12. Oxalate:Formate antiporter (extracellular to periplasm)
   Oxalate [extracellular space] <-> Oxalate [periplasm]
   Genes: WP_006273558.1 or WP_040308540.1

13. Salmochelin S4 Fe III transport via ton system extracellular
   H+ [periplasm] + Salmochelin-S4-Fe-III [extracellular space] -> H+ [cytosol] + Salmochelin-S4-Fe-III [periplasm]

14. Toluene  outer membrane porin transport
   Toluene [extracellular space] <-> Toluene [periplasm]
   Genes: WP_006273558.1 or WP_040308540.1

15. Novobiocin transport via diffusion (extracellular to periplasm)
   Novobiocin [extracellular space] <-> Novobiocin [periplasm]
   Genes: none (spontaneous)

16. Novobiocin transport via TolC system
   H+ [periplasm] + Novobiocin [periplasm] -> H+ [cytosol] + Novobiocin [extracellular space]
   Genes: (WP_006272762.1 and WP_006273860.1 and WP_006274151.1) or (WP_006273860.1 and WP_006273861.1 and WP_006274151.1)

17. Rifampin transport via diffusion (extracellular to periplasm)
   Rifampin [extracellular space] <-> Rifampin [periplasm]
   Genes: none (spontaneous)

18. Rifampin transport via TolC system
   H+ [periplasm] + Rifampin [periplasm] -> H+ [cytosol] + Rifampin [extracellular space]
   Genes: (WP_006272762.1 and WP_006273860.1 and WP_006274151.1) or (WP_006273860.1 and WP_006273861.1 and WP_006274151.1)

Subsystem: Transport, Outer Membrane